MapMan bin: Protein homeostasis > ubiquitin-proteasome system > ubiquitin-fold protein conjugation > ubiquitin conjugation (ubiquitylation) > ubiquitin-ligase E3 activities > U-Box E3 ligase activities > group-II ligase
Species: Dioscorea dumetorum
Database: MapMan bin assignment (PLAZA 5.0)
Identifier: 19.2.2.1.4.2.1
Parent bin: Protein homeostasis > ubiquitin-proteasome system > ubiquitin-fold protein conjugation > ubiquitin conjugation (ubiquitylation) > ubiquitin-ligase E3 activities > U-Box E3 ligase activities

Genes assigned to this bin (45):
DDU718G0008, DDU314G0341, DDU002G0161, DDU716G0002, DDU232G0008, DDU332G0009, DDU512G0245, DDU002G0389, DDU088G0009, DDU010G0009, DDU437G0004, DDU151G0028, DDU002G0476, DDU506G0125, DDU852G0011, DDU274G0141, DDU689G0175, DDU363G0009, DDU059G0036, DDU556G0760, DDU556G0338, DDU909G0026, DDU606G0077, DDU550G0151, DDU879G0529,
DDU743G0191, DDU444G0064, DDU521G0191, DDU153G0016, DDU272G0033, DDU473G0254, DDU543G0003, DDU739G0212, DDU318G0015, DDU717G0007, DDU611G0030, DDU491G0012, DDU556G0398, DDU227G0019, DDU506G0071, DDU630G0006, DDU323G0008, DDU473G0096, DDU512G0024, DDU272G0158
